# Biosynthesis of various plant secondary metabolites - Gordonia alkanivorans
KEGG pathway gav00999
Organism: Gordonia alkanivorans (Prokaryotes > Bacteria > Actinomycetota > Gordonia)
The steps and any description are KEGG's general ones. This genome's genes are matched to them by orthology.
Class: Metabolism > Biosynthesis of other secondary metabolites

Reactions:
- L-Methionine => S-Adenosyl-L-methionine. Orthophosphate + Diphosphate + S-Adenosyl-L-methionine <=> ATP + L-Methionine + H2O (R00177, EC 2.5.1.6). Catalysed by S-adenosylmethionine synthetase: C5O27_14505.
- cis-beta-D-Glucosyl-2-hydroxycinnamate => cis-2-Hydroxycinnamate. cis-beta-D-Glucosyl-2-hydroxycinnamate + H2O <=> cis-2-Hydroxycinnamate + D-Glucose (R04998, EC 3.2.1.21). Catalysed by beta-glucosidase: C5O27_20510.
